Nicotinate and nicotinamide metabolism - Wallemia ichthyophaga
KEGG pathway wic00760
Organism: Wallemia ichthyophaga (Eukaryotes > Fungi > Basidiomycetes > Wallemiomycetes)
Derived from the reference map by orthology, which does not show that the pathway is active here.
Class: Metabolism > Metabolism of cofactors and vitamins

NAD biosynthesis, aspartate => quinolinate => NAD (module M00115, partly present)
1. L-Aspartate => Iminoaspartate. Reaction R00481 or R07410 or R07407. No gene is listed for this step.
2. Iminoaspartate => Quinolinate. Reaction R04292. No gene is listed for this step.
3. Quinolinate => Nicotinate D-ribonucleotide. Nicotinate D-ribonucleotide + Diphosphate + CO2 <=> Quinolinate + 5-Phospho-alpha-D-ribose 1-diphosphate (R03348, EC 2.4.2.19). Catalysed by nicotinate-nucleotide pyrophosphorylase (carboxylating): J056_001592.
4. Nicotinate D-ribonucleotide <=> Deamino-NAD+. ATP + Nicotinate D-ribonucleotide <=> Diphosphate + Deamino-NAD+ (R03005, EC 2.7.7.1, 2.7.7.18). Catalysed by nicotinamide mononucleotide adenylyltransferase: J056_000600.
5. Deamino-NAD+ => NAD+. ATP + Deamino-NAD+ + L-Glutamine + H2O <=> AMP + Diphosphate + NAD+ + L-Glutamate (R00257, EC 6.3.5.1). Catalysed by NAD+ synthase (glutamine-hydrolysing): J056_000839.

Further reactions
* Succinate semialdehyde => Succinate. Succinate semialdehyde + NAD+ + H2O <=> Succinate + NADH + H+ (R00713, EC 1.2.1.16). Catalysed by succinate-semialdehyde dehydrogenase / glutarate-semialdehyde dehydrogenase: J056_000871.
* Succinate semialdehyde => Succinate. Succinate semialdehyde + NADP+ + H2O <=> Succinate + NADPH + H+ (R00714, EC 1.2.1.16, 1.2.1.79). Catalysed by succinate-semialdehyde dehydrogenase / glutarate-semialdehyde dehydrogenase: J056_000871.
* Nicotinate D-ribonucleotide <=> Nicotinate. Nicotinate D-ribonucleotide + Diphosphate + ADP + Orthophosphate <=> Nicotinate + 5-Phospho-alpha-D-ribose 1-diphosphate + ATP + H2O + H+ (R01724, EC 6.3.4.21). Catalysed by nicotinate phosphoribosyltransferase: J056_000186.
* Nicotinate D-ribonucleotide => Nicotinate D-ribonucleoside. Nicotinate D-ribonucleotide + H2O <=> Nicotinate D-ribonucleoside + Orthophosphate (R03346, EC 3.1.3.-). Catalysed by pyrimidine and pyridine-specific 5'-nucleotidase: J056_003825, J056_001485.
* Nicotinate D-ribonucleoside <=> Nicotinate. Nicotinate D-ribonucleoside + Orthophosphate <=> Nicotinate + alpha-D-Ribose 1-phosphate + H+ (R02295, EC 2.4.2.1). Catalysed by purine-nucleoside phosphorylase: J056_001369.
* Nicotinate D-ribonucleoside => Nicotinate D-ribonucleotide. Nicotinate D-ribonucleotide + ADP <=> Nicotinate D-ribonucleoside + ATP (R03347, EC 2.7.1.173). Catalysed by nicotinamide/nicotinate riboside kinase: J056_003966.
* Deamino-NAD+ => Nicotinate D-ribonucleotide. Deamino-NAD+ + H2O <=> AMP + Nicotinate D-ribonucleotide (R03004, EC 3.6.1.22). Catalysed by NAD+ diphosphatase: J056_003544.
* NAD+ => Nicotinamide D-ribonucleotide. NAD+ + H2O <=> AMP + Nicotinamide D-ribonucleotide (R00103, EC 3.6.1.22). Catalysed by NAD+ diphosphatase: J056_003544.
* Nicotinamide D-ribonucleotide <=> NAD+. ATP + Nicotinamide D-ribonucleotide <=> Diphosphate + NAD+ (R00137, EC 2.7.7.1, 2.7.7.18). Catalysed by nicotinamide mononucleotide adenylyltransferase: J056_000600.
* NAD+ => NADP+. ATP + NAD+ <=> ADP + NADP+ (R00104, EC 2.7.1.23). Catalysed by NAD+ kinase: J056_004325.
* NAD+ => Nicotinamide. NAD+ + Histone N6-acetyl-L-lysine + H2O <=> Nicotinamide + Histone-L-lysine + O-Acetyl-ADP-ribose + H+ (R10633, EC 2.3.1.286). Catalysed by NAD-dependent protein deacetylase/lipoamidase sirtuin 4: J056_002305.
* NAD+ => Nicotinamide. NAD+ + Protein N6-acetyl-L-lysine + H2O <=> Nicotinamide + Protein lysine + O-Acetyl-ADP-ribose + H+ (R10634, EC 2.3.1.286). Catalysed by NAD-dependent protein deacetylase/lipoamidase sirtuin 4: J056_002305.
* Nicotinamide D-ribonucleotide => Nicotinamide-beta-riboside. Nicotinamide D-ribonucleotide + H2O <=> Nicotinamide-beta-riboside + Orthophosphate (R02323, EC 3.1.3.-). Catalysed by pyrimidine and pyridine-specific 5'-nucleotidase: J056_003825, J056_001485.
* Nicotinamide-beta-riboside <=> Nicotinamide. Nicotinamide-beta-riboside + Orthophosphate <=> Nicotinamide + alpha-D-Ribose 1-phosphate (R02294, EC 2.4.2.1). Catalysed by purine-nucleoside phosphorylase: J056_001369.
* Nicotinamide-beta-riboside => Nicotinamide D-ribonucleotide. ATP + Nicotinamide-beta-riboside <=> ADP + Nicotinamide D-ribonucleotide (R02324, EC 2.7.1.22). Catalysed by nicotinamide/nicotinate riboside kinase: J056_003966.
